# Pentose and glucuronate interconversions - Sanguibacter sp. HDW7
KEGG pathway sanw00040
Organism: Sanguibacter sp. HDW7 (Prokaryotes > Bacteria > Actinomycetota > Sanguibacter)
Derived from the reference map by orthology, which does not show that the pathway is active here.
Class: Metabolism > Carbohydrate metabolism

Reactions:
  D-Xylulose <=> D-Xylulose 5-phosphate. ATP + D-Xylulose <=> ADP + D-Xylulose 5-phosphate (R01639, EC 2.7.1.17). Catalysed by xylulokinase: G7063_12710.
  D-Glucose 1-phosphate => UDP-glucose. UTP + D-Glucose 1-phosphate <=> Diphosphate + UDP-glucose (R00289, EC 2.7.7.9). Catalysed by UTP--glucose-1-phosphate uridylyltransferase: G7063_11945.
  D-Glucuronate <=> D-Fructuronate (R01482, EC 5.3.1.12). Catalysed by glucuronate isomerase: uxaC (G7063_09570).
  D-Galacturonate <=> D-Tagaturonate (R01983, EC 5.3.1.12). Catalysed by glucuronate isomerase: uxaC.
  D-Tagaturonate => D-Altronate. D-Altronate + NAD+ <=> D-Tagaturonate + NADH + H+ (R02555, EC 1.1.1.58). Catalysed by tagaturonate reductase: G7063_09575.
  D-Xylose <=> D-Xylulose (R01432, EC 5.3.1.5). Catalysed by xylose isomerase: G7063_12705.
  Pectate => 4-(4-Deoxy-alpha-D-gluc-4-enuronosyl)-D-galacturonate. Pectate <=> 4-(4-Deoxy-alpha-D-gluc-4-enuronosyl)-D-galacturonate + Pectate (R02361, EC 4.2.2.9). Catalysed by pectate disaccharide-lyase: G7063_10785.
  5-Dehydro-4-deoxy-D-glucuronate <=> (4S)-4,6-Dihydroxy-2,5-dioxohexanoate (R04383, EC 5.3.1.17). Catalysed by 4-deoxy-L-threo-5-hexosulose-uronate ketol-isomerase: kduI (G7063_01925).
  2-Dehydro-3-deoxy-D-gluconate <=> (4S)-4,6-Dihydroxy-2,5-dioxohexanoate. 2-Dehydro-3-deoxy-D-gluconate + NAD+ <=> (4S)-4,6-Dihydroxy-2,5-dioxohexanoate + NADH + H+ (R01542, EC 1.1.1.127). Catalysed by 2-dehydro-3-deoxy-D-gluconate 5-dehydrogenase: kduD (G7063_01935), G7063_01950, kduD (G7063_09560).
  D-Ribulose 5-phosphate <=> D-Xylulose 5-phosphate (R01529, EC 5.1.3.1). Catalysed by ribulose-phosphate 3-epimerase: rpe (G7063_07855).
  L-Arabinose <=> L-Ribulose (R01761, EC 5.3.1.4). Catalysed by L-arabinose isomerase: araA (G7063_02205).
  L-Ribulose 5-phosphate <=> D-Xylulose 5-phosphate (R05850, EC 5.1.3.4). Catalysed by L-ribulose-5-phosphate 4-epimerase: G7063_02200.
